Pathway: O-Antigen repeat unit biosynthesis - Streptomyces ferrugineus
KEGG pathway sfeu00542
Organism: Streptomyces ferrugineus (Prokaryotes > Bacteria > Actinomycetota > Streptomyces)
Genes are placed on KEGG's reference pathway by orthology. The organism may not use every step.
Only part of this genome's gene assignments is listed here.
Class: Metabolism > Glycan biosynthesis and metabolism

O-antigen is a repetitive glycan polymer synthesized as the most variable part in the lipopolysaccharide (LPS) biosynthesis (map00541). Structural diversity of O-antigen repeat units results from genetic diversity as summarized here for completely sequenced Escherichia coli genomes, many of which are for pathogenic strains.

Genes:
  IM697_36545: undecaprenyl\/decaprenyl-phosphate alpha-N-acetylglucosaminyl 1-phosphate transferase [K02851; EC 2.7.8.33, 2.7.8.35]
  IM697_43785: undecaprenyl\/decaprenyl-phosphate alpha-N-acetylglucosaminyl 1-phosphate transferase [K02851; EC 2.7.8.33, 2.7.8.35]
